Organism: Methanoculleus marisnigri JR1. Proteins placed by automatic annotation (unreviewed entries).

Member: 2-(3-amino-3-carboxypropyl)histidine synthase (EC 2.5.1.108). Genes: Memar_1846 (A3CWM2)
  L-histidyl-[translation elongation factor 2] + S-adenosyl-L-methionine = 2-[(3S)-amino-3-carboxypropyl]-L-histidyl-[translation elongation factor 2] + S-methyl-5'-thioadenosine + H(+) [RHEA:36783]

Pathway: peptidyl-diphthamide biosynthesis (protein modification) in Methanoculleus marisnigri JR1.
